# Cutin, suberine and wax biosynthesis - Camelina sativa (false flax)
KEGG pathway csat00073
Organism: Camelina sativa (false flax) (Eukaryotes > Plants > Eudicots > Mustard family)
The steps and any description are KEGG's general ones. This genome's genes are matched to them by orthology.
Class: Metabolism > Lipid metabolism

[Reactions]
* Long-chain aldehyde => Alkane. Long-chain aldehyde <=> Alkane + CO (R09466, EC 4.1.99.5). Catalysed by aldehyde decarbonylase: 104700905, 104758142, 104759026, 104770317, 104773539, 104773540, 104773742, 104773743, 104773763, 104773764, 104782202, 104785716, 104787457, 104788709, 104792563, 109124978.
* Alkane <=> Secondary alcohol (R09467). Catalysed by midchain alkane hydroxylase: 104700904, 104750245, 104787008, 104787458, CYP96A15 (104787461).
* Secondary alcohol <=> Ketone (R09468). Catalysed by midchain alkane hydroxylase: 104700904, 104750245, 104787008, 104787458, CYP96A15.
* Hexadecanoic acid => 16-Hydroxypalmitate. Hexadecanoic acid + [Reduced NADPH---hemoprotein reductase] + Oxygen <=> 16-Hydroxypalmitate + [Oxidized NADPH---hemoprotein reductase] + H2O (R09451, EC 1.14.-.-). Catalysed by fatty acid omega-hydroxylase: 104703994, 104705301, 104711889, 104714724, 104753040, 104783172, 104784721, 104793567.
* Feruloyl-CoA + 16-Hydroxypalmitate => 16-Feruloyloxypalmitate. Feruloyl-CoA + 16-Hydroxypalmitate <=> CoA + 16-Feruloyloxypalmitate (R09106, EC 2.3.1.188). Catalysed by omega-hydroxypalmitate O-feruloyl transferase: 104701139, 104719774, 104724474, 104730085, 104732695, 104738835, 104750332, 104754462, 104760704, 104787531.
* 16-Hydroxypalmitate <=> 16-Oxopalmitate (R09448, EC 1.1.-.-). Catalysed by fatty acid omega-hydroxy dehydrogenase: 104704848, 104712906, 104751148.
* 16-Hydroxypalmitate => 10,16-Dihydroxyhexadecanoic acid. 16-Hydroxypalmitate + NADPH + Oxygen + H+ <=> 10,16-Dihydroxyhexadecanoic acid + NADP+ + H2O (R09460, EC 1.14.-.-). Catalysed by cytochrome P450 family 77 subfamily A: 104708654, 104708656, 104734474, 104739805, 104745234, 104755414, 104764242, 104764770, 104768658, 104768659, 104770345.
* 18-Hydroxyoleate <=> 18-Oxooleate (R09455, EC 1.1.-.-). Catalysed by fatty acid omega-hydroxy dehydrogenase: 104704848, 104712906, 104751148.
* 18-Hydroxyoleate => 9,10-Epoxy-18-hydroxystearate. 18-Hydroxyoleate + Lipid hydroperoxide <=> 9,10-Epoxy-18-hydroxystearate + Alcohol (R09463, EC 1.11.2.3). Catalysed by peroxygenase: 104700108, 104700111, 104701710, 104701711, 104707140, 104712620, 104712621, 104717559, 104722260, 104726071, 104730716, 104731583, 104736845, 104741043, 104749530, 104750906, 104753756, 104756690, 104761557, 104763472, 104771321, 104786234.
* 22-Hydroxydocosanoate <=> 22-Oxodocosanoate (R09456, EC 1.1.-.-). Catalysed by fatty acid omega-hydroxy dehydrogenase: 104704848, 104712906, 104751148.
* (9Z)-Octadecenoic acid => 9,10-Epoxystearate. (9Z)-Octadecenoic acid + Lipid hydroperoxide <=> 9,10-Epoxystearate + Alcohol (R09462, EC 1.11.2.3). Catalysed by peroxygenase: 104700108, 104700111, 104701710, 104701711, 104707140, 104712620, 104712621, 104717559, 104722260, 104726071, 104730716, 104731583, 104736845, 104741043, 104749530, 104750906, 104753756, 104756690, 104761557, 104763472, 104771321, 104786234.
* Long-chain acyl-CoA <=> Wax ester (R09474, EC 2.3.1.20). Catalysed by diacylglycerol/phytol O-acyltransferase: 104700983, 104710493, 104710495, 104710498, 104710499, 104719783, 104719785, 104724485, 104724486, 104732682, 104732687, 104750280, 104773487, 104779900, 104779903, 104779906, 104787333, 104790321, 104790323, 104790325.
